EMBL GEMs Pseudoclavibacter helvolus G8: Folate Metabolism
Organism: Pseudoclavibacter helvolus G8
8 reactions and 6 genes.
The model file names no subsystems; reactions are grouped by the subsystem or pathway that their identifiers have in BiGG, VMH, KEGG or MetaCyc, so a group may be only a fragment of its pathway.

1. Folate reductase (FOLR2), EC 1.5.1.3
   NADPH + Folate -> 7,8-Dihydrofolate + NADP+  (cytosol)
   Genes: WP_068494148.1

2. Glycolaldehyde dehydrogenase (GCALDD), EC 1.2.1.21
   Glycolaldehyde + H2O + NAD+ -> Glycolate + 2 H+ + NADH  (cytosol)

3. 2-amino-4-hydroxy-6-hydroxymethyldihydropteridine diphosphokinase (HPPK)
   ATP + 2 Amino 4 hydroxy 6 hydroxymethyl 7 8 dihydropteridine -> AMP + H+ + 2 Amino 4 hydroxy 6 hydroxymethyl 7 8 dihydropteridine diphosphate  (cytosol)
   Genes: WP_082805758.1

4. Dihydropteroate synthase (FOLD3), EC 2.5.1.15
   4-Aminobenzoate + 2 Amino 4 hydroxy 6 hydroxymethyl 7 8 dihydropteridine diphosphate -> Dihydropteroate + Diphosphate  (cytosol)
   Genes: WP_068476814.1 or WP_082805759.1

5. Methylenetetrahydrofolate dehydrogenase (NADP) (MTHFD), EC 1.5.1.5
   5,10-Methylenetetrahydrofolate + NADP+ <-> 5,10-Methenyltetrahydrofolate + NADPH  (cytosol)
   Genes: WP_068479936.1

6. Methenyltetrahydrofolate cyclohydrolase (MTHFC), EC 3.5.4.9
   H2O + 5,10-Methenyltetrahydrofolate <-> 10-Formyltetrahydrofolate + H+  (cytosol)
   Genes: WP_068479936.1

7. Formyltetrahydrofolate deformylase (FTHFD), EC 3.5.1.10
   10-Formyltetrahydrofolate + H2O -> Formate + H+ + 5,6,7,8-Tetrahydrofolate  (cytosol)
   Genes: WP_068494832.1

8. Methylenetetrahydrofolate dehydrogenase  NAD (MTHFD2i), EC 1.5.1.15
   5,10-Methylenetetrahydrofolate + NAD+ -> 5,10-Methenyltetrahydrofolate + NADH  (cytosol)
   Genes: WP_068479936.1

Genes: WP_068476814.1, WP_082805759.1, WP_068494148.1, WP_068494832.1, WP_082805758.1, WP_068479936.1